Organism: Solanum tuberosum
Source: MapMan bin assignment (Mercator4 v7, UniTato)

Genes assigned to this bin (2):
- Soltu.DM.12G016390
- Soltu.DM.06G026690

MapMan bin: 4 > 5 > 3 > 2
Identifier: 4.5.3.2
Parent bin: Amino acid metabolism > shikimate group amino acid biosynthesis > tryptophan biosynthesis
